Tetrahydrofolate biosynthesis in Komagataeibacter swingsii

Class: Cofactor biosynthesis. Proteins placed by automatic annotation (unreviewed entries).

Sub-pathway: 2-amino-4-hydroxy-6-hydroxymethyl-7,8-dihydropteridine diphosphate from 7,8-dihydroneopterin triphosphate
Step 3 of 4: dihydroneopterin aldolase (EC 4.1.2.25). Genes: folB (CFR76_00330, A0A2V4SGI8)
  7,8-dihydroneopterin = 6-hydroxymethyl-7,8-dihydropterin + glycolaldehyde [RHEA:10540]

Sub-pathway: 7,8-dihydrofolate from 2-amino-4-hydroxy-6-hydroxymethyl-7,8-dihydropteridine diphosphate and 4-aminobenzoate
Step 1 of 2: dihydropteroate synthase (EC 2.5.1.15). Genes: folP (CFR76_11355, A0A2V4RK86)
  (7,8-dihydropterin-6-yl)methyl diphosphate + 4-aminobenzoate = 7,8-dihydropteroate + diphosphate [RHEA:19949]
Step 2 of 2: tetrahydrofolate synthase (EC 6.3.2.17). Genes: CFR76_05125 (A0A2V4RDY9)
  (6S)-5,6,7,8-tetrahydrofolyl-(gamma-L-Glu)(n) + L-glutamate + ATP = (6S)-5,6,7,8-tetrahydrofolyl-(gamma-L-Glu)(n+1) + ADP + phosphate + H(+) [RHEA:10580]

Not placed at a step:
Other members. Genes: folK (CFR76_06235, A0A2V4R2R9)
